# Monobactam biosynthesis - Rodentibacter abscessus
KEGG pathway rabs00261
Organism: Rodentibacter abscessus (Prokaryotes > Bacteria > other Gammaproteobacteria > Rodentibacter)
Genes are placed on KEGG's reference pathway by orthology. The organism may not use every step.
Only part of this genome's gene assignments is listed here.
Class: Metabolism > Biosynthesis of other secondary metabolites

Monobactams are beta-lactam antibiotics containing a monocyclic beta-lactam nucleus, which is structurally different from penicillin and cephalosporin core structures with another fused ring. This diagram shows biosynthesis of nocardicin A, a naturally occurring monobactam, via the pentapeptide formed by condensation of L-4-hydroxyphenylglycine (L-pHPG), L-arginine and L-serine. Other naturally occurring monobactams are also shown but the biosynthetic pathway is not yet fully characterized. Sulfazecin and other 3-aminomonobactamic acid derivatives are derived from serine or threonine, and tabtoxinine-beta-lactam is a phytotoxin. Aztreonam, a synthetic monobactam originally isolated as SQ 26,180 from Chromobacterium violaceum, is the first clinically used monobactam.

Reactions:
  L-Aspartate => 4-Phospho-L-aspartate. ATP + L-Aspartate <=> ADP + 4-Phospho-L-aspartate (R00480, EC 2.7.2.4). Catalysed by aspartate kinase: lysC (THUN1654_03760); bifunctional aspartokinase / homoserine dehydrogenase 1: thrA (THUN1654_01540).
  Pyruvate + L-Aspartate 4-semialdehyde => (2S,4S)-4-Hydroxy-2,3,4,5-tetrahydrodipicolinate. L-Aspartate 4-semialdehyde + Pyruvate <=> (2S,4S)-4-Hydroxy-2,3,4,5-tetrahydrodipicolinate + H2O (R10147, EC 4.3.3.7). Catalysed by 4-hydroxy-tetrahydrodipicolinate synthase: dapA (THUN1654_10740).
  (2S,4S)-4-Hydroxy-2,3,4,5-tetrahydrodipicolinate => 2,3,4,5-Tetrahydrodipicolinate. 2,3,4,5-Tetrahydrodipicolinate + NAD+ + H2O <=> (2S,4S)-4-Hydroxy-2,3,4,5-tetrahydrodipicolinate + NADH + H+ (R04198, EC 1.17.1.8). Catalysed by 4-hydroxy-tetrahydrodipicolinate reductase: dapB (THUN1654_06220).
  (2S,4S)-4-Hydroxy-2,3,4,5-tetrahydrodipicolinate => 2,3,4,5-Tetrahydrodipicolinate. 2,3,4,5-Tetrahydrodipicolinate + NADP+ + H2O <=> (2S,4S)-4-Hydroxy-2,3,4,5-tetrahydrodipicolinate + NADPH + H+ (R04199, EC 1.17.1.8). Catalysed by 4-hydroxy-tetrahydrodipicolinate reductase: dapB.

Other genes on the map:
  asd_1 (THUN1654_13510): aspartate-semialdehyde dehydrogenase [K00133; EC 1.2.1.11]
